Pentose phosphate pathway in Halobacillus salinus Marseille P2480
Subsystem of EMBL GEMs Halobacillus salinus Marseille P2480, a genome-scale metabolic model of Halobacillus salinus Marseille P2480. It holds 10 reactions and 10 genes.
The model file names no subsystems; reactions are grouped by the subsystem or pathway that their identifiers have in BiGG, VMH, KEGG or MetaCyc, so a group may be only a fragment of its pathway.

- 2-Dehydro-3-deoxy-D-gluconate 6-phosphate -> Glyceraldehyde 3-phosphate + Pyruvate in the cytosol. 2-dehydro-3-deoxy-phosphogluconate aldolase (EC 4.1.2.55), encoded by WP_079477597.1.
- Glyceraldehyde 3-phosphate + Sedoheptulose 7-phosphate <-> D-Erythrose 4-phosphate + D-Fructose 6-phosphate in the cytosol. Transaldolase (EC 2.2.1.2), encoded by WP_079477931.1.
- D-Erythrose 4-phosphate + D-Xylulose 5-phosphate <-> D-Fructose 6-phosphate + Glyceraldehyde 3-phosphate in the cytosol. Transketolase (EC 2.2.1.1), encoded by WP_079480099.1.
- Alpha-D-Ribose 5-phosphate + D-Xylulose 5-phosphate <-> Glyceraldehyde 3-phosphate + Sedoheptulose 7-phosphate in the cytosol. Transketolase (EC 2.2.1.1), encoded by WP_079480099.1.
- D-Glucose 6-phosphate + NADP+ <-> 6-phospho-D-glucono-1,5-lactone + H+ + NADPH in the cytosol. Glucose 6-phosphate dehydrogenase (EC 1.1.1.49), encoded by WP_079478463.1.
- 6-phospho-D-glucono-1,5-lactone + H2O -> 6-Phospho-D-gluconate + H+ in the cytosol. 6-phosphogluconolactonase (EC 3.1.1.31), encoded by WP_079478060.1.
- 6-Phospho-D-gluconate + NADP+ -> CO2 + NADPH + D-Ribulose 5-phosphate in the cytosol. Phosphogluconate dehydrogenase (EC 1.1.1.44), encoded by WP_079478037.1.
- D-Ribulose 5-phosphate <-> D-Xylulose 5-phosphate in the cytosol. Ribulose 5-phosphate 3-epimerase (EC 5.1.3.1), encoded by WP_079480270.1.
- Alpha-D-Ribose 5-phosphate <-> D-Ribulose 5-phosphate in the cytosol. Ribose-5-phosphate isomerase (EC 5.3.1.6), encoded by WP_079477945.1 or WP_079478453.1.
- D-Glucose 6-phosphate <-> Beta D glucose 6 phosphate in the cytosol. Glucose 6 phosphate isomerase (EC 5.3.1.9), encoded by WP_079478374.1.

Genes: WP_079477597.1, WP_079478463.1, WP_079478374.1, WP_079478037.1, WP_079478060.1, WP_079480270.1, WP_079477945.1, WP_079478453.1, WP_079477931.1, WP_079480099.1